Acetyl-CoA biosynthesis in Schaalia cardiffensis F0333

Class: Metabolic intermediate biosynthesis. Proteins placed by automatic annotation (unreviewed entries).

Sub-pathway: acetyl-CoA from acetate
Step 1 of 2: acetate kinase (EC 2.7.2.1). Genes: ackA (HMPREF9004_0413, N6XC31)
  acetate + ATP = acetyl phosphate + ADP [RHEA:11352]
